Cysteine biosynthesis in Nitrobacter hamburgensis X14

Genome GCF_000013885.1 (Alphaproteobacteria); 7 of 8 orthologous groups present.

- CysN, Sulfate adenylyltransferase large subunit (COG2895; EC 2.7.7.4): NHAM_RS18285 (WP_011511934.1, 641 aa)
- CysC, Adenylylsulfate kinase (COG0529; EC 2.7.1.25): NHAM_RS18285 (WP_011511934.1, 641 aa)
- CysH, Phosphoadenylyl sulfate (PAPS) reductase (COG0175; EC 1.8.4.8): NHAM_RS18270 (WP_041359242.1, 240 aa), NHAM_RS18280 (WP_011511933.1, 268 aa)
- CysJ, Sulfite reductase alpha subunit (flavoprotein) (COG0369; EC 1.8.1.2): NHAM_RS03540 (WP_011509273.1, 613 aa)
- CysI, Sulfite reductase beta subunit (hemoprotein) (COG0155; EC 1.8.1.2): NHAM_RS03545 (WP_011509274.1, 576 aa)
- CysE, Serine acetyltransferase (COG1045; EC 2.3.1.30): NHAM_RS13190 (WP_011511028.1, 273 aa), NHAM_RS15580 (WP_011511444.1, 169 aa)
- CysK, Cysteine synthase (COG0031; EC 2.5.1.47): NHAM_RS09060 (WP_011510269.1, 325 aa), NHAM_RS10520 (WP_011510543.1, 346 aa)
Not found in this genome: MET3 (COG2046)
